4 hydroxyphenylacetate catabolism in Paraburkholderia sacchari LMG 19450
Subsystem of EMBL GEMs Paraburkholderia sacchari LMG 19450, a genome-scale metabolic model of Paraburkholderia sacchari LMG 19450. It holds 8 reactions and 10 genes.
The model file names no subsystems; reactions are grouped by the subsystem or pathway that their identifiers have in BiGG, VMH, KEGG or MetaCyc, so a group may be only a fragment of its pathway.

1. 4 hydroxyphenylacetate 3 monooxygenase FADH2 (4HOXPACMOF), EC 1.14.14.9
   Flavin adenine dinucleotide reduced + O2 + 4-Hydroxyphenylacetate → Flavin adenine dinucleotide oxidized + H2O + 3-4-Dihydroxyphenylacetate  (cytosol)
   Genes: WP_035524263.1 or WP_035532014.1

2. 3 4 dihydroxyphenylacetate 2 3 dioxygenase (DHPDO), EC 1.13.11.15
   O2 + 3-4-Dihydroxyphenylacetate → H+ + 2-Hydroxy-5-carboxymethylmuconate-Semialdehyde  (cytosol)
   Genes: WP_035530272.1

3. 4 carboxy 2 hydroxymuconate 6 semialdehyde dehydrogenase (CMCMSAD), EC 1.2.1.60
   H2O + Nicotinamide adenine dinucleotide + 2-Hydroxy-5-carboxymethylmuconate-Semialdehyde → 2 H+ + Nicotinamide adenine dinucleotide - reduced + 5-Carboxymethyl-2-hydroxymuconate  (cytosol)
   Genes: WP_035530074.1

4. 5 carboxymethyl 2 hydroxymuconate delta isomerase (CMHMI), EC 5.3.3.10
   5-Carboxymethyl-2-hydroxymuconate → 5-Carboxy-2-oxohept-3-enedioate  (cytosol)
   Genes: WP_035530072.1

5. 5 carboxy 2 oxohept 3 enedioate decarboxylation (OPTCCL)
   H+ + 5-Carboxy-2-oxohept-3-enedioate → CO2 + 2-Hydroxyhepta-2-4-dienedioate  (cytosol)
   Genes: WP_035530076.1 or WP_035530077.1

6. 2hh24dd hydratase (2HH24DDH)
   H2O + 2-Hydroxyhepta-2-4-dienedioate → 4-Hydroxy-2-ketopimelate  (cytosol)
   Genes: WP_035530069.1

7. 4h2kpi Lyase (4H2KPILY), EC 4.1.2.52
   4-Hydroxy-2-ketopimelate → Pyruvate + Succinic semialdehyde  (cytosol)
   Genes: WP_035523383.1

8. 4 hydroxyphenylacetate 3 monooxygenase nadh (HPA3MO), EC 1.14.14.9
   H+ + Nicotinamide adenine dinucleotide - reduced + O2 + 4-Hydroxyphenylacetate → H2O + Nicotinamide adenine dinucleotide + 3-4-Dihydroxyphenylacetate  (cytosol)
   Genes: WP_035524263.1 or WP_035526759.1 or WP_035532014.1 or (WP_035524263.1 and WP_035526759.1)

Genes: WP_035530069.1, WP_035523383.1, WP_035524263.1, WP_035532014.1, WP_035530074.1, WP_035530072.1, WP_035530272.1, WP_035526759.1, WP_035530076.1, WP_035530077.1